Pyruvate oxidation in Methanocella arvoryzae MRE50

Genome GCF_000063445.1 (Euryarchaeota); 7 of 10 orthologous groups present.

- AcoB, Pyruvate/2-oxoglutarate/acetoin dehydrogenase complex, dehydrogenase (E1) component, beta subunit (COG0022; EC 1.2.4.1): RCI_RS01950 (WP_012034700.1, 325 aa)
  N(6)-[(R)-lipoyl]-L-lysyl-[protein] + pyruvate + H(+) = N(6)-[(R)-S(8)-acetyldihydrolipoyl]-L-lysyl-[protein] + CO2
- AceF, Pyruvate/2-oxoglutarate dehydrogenase complex, dihydrolipoamide acyltransferase (E2) component (COG0508; EC 2.3.1.12): RCI_RS01955 (WP_012034701.1, 428 aa)
  N(6)-[(R)-dihydrolipoyl]-L-lysyl-[protein] + acetyl-CoA = N(6)-[(R)-S(8)-acetyldihydrolipoyl]-L-lysyl-[protein] + CoA
- PorA, Pyruvate:ferredoxin oxidoreductase or related 2-oxoacid:ferredoxin oxidoreductase, alpha subunit (COG0674; EC 1.2.7.1): RCI_RS02015 (WP_231845001.1, 363 aa), RCI_RS11360 (WP_012036587.1, 399 aa)
  2 oxidized [2Fe-2S]-[ferredoxin] + pyruvate + CoA = 2 reduced [2Fe-2S]-[ferredoxin] + acetyl-CoA + CO2 + H(+)
- PorB, Pyruvate:ferredoxin oxidoreductase or related 2-oxoacid:ferredoxin oxidoreductase, beta subunit (COG1013; EC 1.2.7.1): RCI_RS02020 (WP_048197859.1, 286 aa), RCI_RS11355 (WP_012036586.1, 309 aa), RCI_RS13950 (WP_231844860.1, 377 aa)
  2 oxidized [2Fe-2S]-[ferredoxin] + pyruvate + CoA = 2 reduced [2Fe-2S]-[ferredoxin] + acetyl-CoA + CO2 + H(+)
- PorG, Pyruvate:ferredoxin oxidoreductase or related 2-oxoacid:ferredoxin oxidoreductase, gamma subunit (COG1014; EC 1.2.7.1): RCI_RS00835 (WP_148266461.1, 194 aa), RCI_RS02010 (WP_012034712.1, 178 aa), RCI_RS11370 (WP_012036589.1, 179 aa)
  2 oxidized [2Fe-2S]-[ferredoxin] + pyruvate + CoA = 2 reduced [2Fe-2S]-[ferredoxin] + acetyl-CoA + CO2 + H(+)
- AcoA, TPP-dependent pyruvate or acetoin dehydrogenase subunit alpha (COG1071; EC 1.2.4.1): RCI_RS01945 (WP_012034699.1, 359 aa)
  N(6)-[(R)-lipoyl]-L-lysyl-[protein] + pyruvate + H(+) = N(6)-[(R)-S(8)-acetyldihydrolipoyl]-L-lysyl-[protein] + CO2
- PorD, Pyruvate:ferredoxin oxidoreductase or related 2-oxoacid:ferredoxin oxidoreductase, delta subunit (COG1144; EC 1.2.7.1): RCI_RS02005 (WP_231844910.1, 99 aa), RCI_RS11365 (WP_012036588.1, 95 aa), RCI_RS17315 (WP_012035424.1, 276 aa)
  2 oxidized [2Fe-2S]-[ferredoxin] + pyruvate + CoA = 2 reduced [2Fe-2S]-[ferredoxin] + acetyl-CoA + CO2 + H(+)
Not found in this genome: PflD (COG1882), AceE (COG2609), PDC1 (COG3961)
